Pentose phosphate pathway in Endozoicomonas numazuensis DSM 25634
Subsystem of EMBL GEMs Endozoicomonas numazuensis DSM 25634, a genome-scale metabolic model of Endozoicomonas numazuensis DSM 25634. It holds 12 reactions and 15 genes.
The model file names no subsystems; reactions are grouped by the subsystem or pathway that their identifiers have in BiGG, VMH, KEGG or MetaCyc, so a group may be only a fragment of its pathway.

1. Glucose 6-phosphate dehydrogenase (G6PDH2r), EC 1.1.1.49
   D-Glucose 6-phosphate + NADP+ <=> 6-phospho-D-glucono-1,5-lactone + H+ + NADPH  (cytosol)

2. 6-phosphogluconolactonase (PGL), EC 3.1.1.31
   6-phospho-D-glucono-1,5-lactone + H2O => 6-Phospho-D-gluconate + H+  (cytosol)
   Genes: WP_034841483.1 or WP_034841490.1 or WP_034841532.1 or WP_081870008.1

3. 6-phosphogluconate dehydratase (EDD), EC 4.2.1.12
   6-Phospho-D-gluconate => 2-Dehydro-3-deoxy-D-gluconate 6-phosphate + H2O  (cytosol)
   Genes: WP_034839376.1 or WP_051785865.1

4. 2-dehydro-3-deoxy-phosphogluconate aldolase (EDA), EC 4.1.2.55
   2-Dehydro-3-deoxy-D-gluconate 6-phosphate => Glyceraldehyde 3-phosphate + Pyruvate  (cytosol)
   Genes: WP_034839378.1

5. Transaldolase (TALA), EC 2.2.1.2
   Glyceraldehyde 3-phosphate + Sedoheptulose 7-phosphate <=> D-Erythrose 4-phosphate + D-Fructose 6-phosphate  (cytosol)
   Genes: WP_034840129.1

6. Transketolase (TKT2), EC 2.2.1.1
   D-Erythrose 4-phosphate + D-Xylulose 5-phosphate <=> D-Fructose 6-phosphate + Glyceraldehyde 3-phosphate  (cytosol)
   Genes: WP_034835634.1 or (WP_034838084.1 and WP_034838561.1)

7. Transketolase (TKT1), EC 2.2.1.1
   Alpha-D-Ribose 5-phosphate + D-Xylulose 5-phosphate <=> Glyceraldehyde 3-phosphate + Sedoheptulose 7-phosphate  (cytosol)
   Genes: WP_034835634.1 or (WP_034838084.1 and WP_034838561.1)

8. Phosphofructokinase (s7p) (PFK_3), EC 2.7.1.11
   ATP + Sedoheptulose 7-phosphate => ADP + H+ + Sedoheptulose 1,7-bisphosphate  (cytosol)
   Genes: WP_034837656.1

9. Sedoheptulose-bisphosphatase (SBP), EC 3.1.3.37
   H2O + Sedoheptulose 1,7-bisphosphate => Phosphate + Sedoheptulose 7-phosphate  (cytosol)

10. Glucose 6 phosphate isomerase (G6PI), EC 5.3.1.9
   D-Glucose 6-phosphate <=> Beta D glucose 6 phosphate  (cytosol)
   Genes: WP_034840023.1

11. Ribose-5-phosphate isomerase (RPI), EC 5.3.1.6
   Alpha-D-Ribose 5-phosphate <=> D-Ribulose 5-phosphate  (cytosol)
   Genes: WP_034833084.1

12. Ribulose 5-phosphate 3-epimerase (RPE), EC 5.1.3.1
   D-Ribulose 5-phosphate <=> D-Xylulose 5-phosphate  (cytosol)
   Genes: WP_034837755.1

Genes: WP_034839378.1, WP_034839376.1, WP_051785865.1, WP_034840023.1, WP_034837656.1, WP_034841483.1, WP_034841490.1, WP_034841532.1, WP_081870008.1, WP_034837755.1, WP_034833084.1, WP_034840129.1, WP_034835634.1, WP_034838084.1, WP_034838561.1